Pathway: Phenylalanine, tyrosine and tryptophan biosynthesis - Candida dubliniensis
KEGG pathway cdu00400
Organism: Candida dubliniensis (Eukaryotes > Fungi > Ascomycetes > Pichiomycetes)
Derived from the reference map by orthology, which does not show that the pathway is active here.
Class: Metabolism > Amino acid metabolism

Shikimate pathway, phosphoenolpyruvate + erythrose-4P => chorismate (module M00022, complete in this genome)
1) Phosphoenolpyruvate + D-Erythrose 4-phosphate => 2-Dehydro-3-deoxy-D-arabino-heptonate 7-phosphate. Phosphoenolpyruvate + D-Erythrose 4-phosphate + H2O <=> 2-Dehydro-3-deoxy-D-arabino-heptonate 7-phosphate + Orthophosphate (R01826, EC 2.5.1.54). Catalysed by 3-deoxy-7-phosphoheptulonate synthase: CD36_04870, CaARO3 (CD36_16830).
2) 2-Dehydro-3-deoxy-D-arabino-heptonate 7-phosphate => 3-Dehydroquinate. 2-Dehydro-3-deoxy-D-arabino-heptonate 7-phosphate <=> 3-Dehydroquinate + Orthophosphate (R03083, EC 4.2.3.4). Catalysed by pentafunctional AROM polypeptide: CD36_40930.
3) 3-Dehydroquinate <=> 3-Dehydroshikimate. 3-Dehydroquinate <=> 3-Dehydroshikimate + H2O (R03084, EC 4.2.1.10). Catalysed by 3-dehydroquinate dehydratase II: AnqutE (CD36_21530); pentafunctional AROM polypeptide: CD36_40930.
4) 3-Dehydroshikimate <=> Shikimate. Shikimate + NADP+ <=> 3-Dehydroshikimate + NADPH + H+ (R02413, EC 1.1.1.25). Catalysed by pentafunctional AROM polypeptide: CD36_40930.
5) Shikimate => Shikimate 3-phosphate. ATP + Shikimate <=> ADP + Shikimate 3-phosphate (R02412, EC 2.7.1.71). Catalysed by pentafunctional AROM polypeptide: CD36_40930.
6) Shikimate 3-phosphate <=> 5-O-(1-Carboxyvinyl)-3-phosphoshikimate. Phosphoenolpyruvate + Shikimate 3-phosphate <=> Orthophosphate + 5-O-(1-Carboxyvinyl)-3-phosphoshikimate (R03460, EC 2.5.1.19). Catalysed by pentafunctional AROM polypeptide: CD36_40930.
7) 5-O-(1-Carboxyvinyl)-3-phosphoshikimate => Chorismate. 5-O-(1-Carboxyvinyl)-3-phosphoshikimate <=> Chorismate + Orthophosphate (R01714, EC 4.2.3.5). Catalysed by chorismate synthase: CD36_33360.

Tryptophan biosynthesis, chorismate => tryptophan (module M00023, complete in this genome)
1) Chorismate => Anthranilate. Chorismate + Ammonia <=> Anthranilate + Pyruvate + H2O (R00985, EC 4.1.3.27). Catalysed by anthranilate synthase / indole-3-glycerol phosphate synthase: CD36_11440; anthranilate synthase component I: CD36_26550. Alternatively: Chorismate + L-Glutamine <=> Anthranilate + Pyruvate + L-Glutamate (R00986, EC 4.1.3.27). Catalysed by anthranilate synthase / indole-3-glycerol phosphate synthase: CD36_11440; anthranilate synthase component I: CD36_26550.
2) Anthranilate <=> N-(5-Phospho-D-ribosyl)anthranilate. N-(5-Phospho-D-ribosyl)anthranilate + Diphosphate <=> Anthranilate + 5-Phospho-alpha-D-ribose 1-diphosphate (R01073, EC 2.4.2.18). Catalysed by anthranilate phosphoribosyltransferase: CD36_46560.
3) N-(5-Phospho-D-ribosyl)anthranilate <=> 1-(2-Carboxyphenylamino)-1-deoxy-D-ribulose 5-phosphate (R03509, EC 5.3.1.24). Catalysed by phosphoribosylanthranilate isomerase: CD36_00130.
4) 1-(2-Carboxyphenylamino)-1-deoxy-D-ribulose 5-phosphate <=> Indoleglycerol phosphate. 1-(2-Carboxyphenylamino)-1-deoxy-D-ribulose 5-phosphate <=> Indoleglycerol phosphate + CO2 + H2O (R03508, EC 4.1.1.48). Catalysed by anthranilate synthase / indole-3-glycerol phosphate synthase: CD36_11440.
5) Indoleglycerol phosphate <=> L-Tryptophan. L-Serine + Indoleglycerol phosphate <=> L-Tryptophan + D-Glyceraldehyde 3-phosphate + H2O (R02722, EC 4.2.1.20). Catalysed by tryptophan synthase: CD36_45650.

Phenylalanine biosynthesis, chorismate => phenylpyruvate => phenylalanine (module M00024, complete in this genome)
1) Chorismate <=> Prephenate (R01715, EC 5.4.99.5). Catalysed by chorismate mutase: CD36_10790.
2) Prephenate => Phenylpyruvate. Prephenate <=> Phenylpyruvate + H2O + CO2 (R01373, EC 4.2.1.51). Catalysed by prephenate dehydratase: CD36_82420.
3) Phenylpyruvate <=> L-Phenylalanine. L-Phenylalanine + 2-Oxoglutarate <=> Phenylpyruvate + L-Glutamate (R00694, EC 2.6.1.1, 2.6.1.5, 2.6.1.57, 2.6.1.9). Catalysed by histidinol-phosphate aminotransferase: HIS5 (CD36_40700); aromatic amino acid aminotransferase I / 2-aminoadipate transaminase: CD36_15310; aromatic amino acid aminotransferase II: CD36_45160; aspartate aminotransferase, cytoplasmic: CD36_33240, CD36_41200; aspartate aminotransferase, mitochondrial: CD36_19740.

Tyrosine biosynthesis, chorismate => HPP => tyrosine (module M00025, complete in this genome)
1) Chorismate <=> Prephenate. Reaction R01715 (CD36_10790), as in step 1 of module M00024.
2) Prephenate <=> 3-(4-Hydroxyphenyl)pyruvate. Prephenate + NADP+ <=> 3-(4-Hydroxyphenyl)pyruvate + CO2 + NADPH + H+ (R01730, EC 1.3.1.13). Catalysed by prephenate dehydrogenase (NADP+): CD36_41770.
3) 3-(4-Hydroxyphenyl)pyruvate <=> L-Tyrosine. L-Tyrosine + 2-Oxoglutarate <=> 3-(4-Hydroxyphenyl)pyruvate + L-Glutamate (R00734, EC 2.6.1.1, 2.6.1.5, 2.6.1.57, 2.6.1.9). Catalysed by histidinol-phosphate aminotransferase: HIS5; aromatic amino acid aminotransferase I / 2-aminoadipate transaminase: CD36_15310; aromatic amino acid aminotransferase II: CD36_45160; aspartate aminotransferase, cytoplasmic: CD36_33240, CD36_41200; aspartate aminotransferase, mitochondrial: CD36_19740.

Further reactions
* L-Arogenate => L-Phenylalanine. L-Arogenate <=> L-Phenylalanine + H2O + CO2 (R00691, EC 4.2.1.51). Catalysed by prephenate dehydratase: CD36_82420.
* Phenylpyruvate <=> L-Phenylalanine. L-Phenylalanine + Pyruvate <=> Phenylpyruvate + L-Alanine (R00692, EC 2.6.1.58). Catalysed by aromatic amino acid aminotransferase II: CD36_45160.
* L-Tyrosine <=> 3-(4-Hydroxyphenyl)pyruvate. L-Tyrosine + Pyruvate <=> 3-(4-Hydroxyphenyl)pyruvate + L-Alanine (R09254, EC 2.6.1.58). Catalysed by aromatic amino acid aminotransferase II: CD36_45160.

Modules complete in this genome
* Shikimate pathway, phosphoenolpyruvate + erythrose-4P => chorismate (M00022)
* Tryptophan biosynthesis, chorismate => tryptophan (M00023)
* Phenylalanine biosynthesis, chorismate => phenylpyruvate => phenylalanine (M00024)
* Tyrosine biosynthesis, chorismate => HPP => tyrosine (M00025)
